Nucleotides and nucleic acids in Thermoanaerobacterium xylanolyticum LX 11
Subsystem of EMBL GEMs Thermoanaerobacterium xylanolyticum LX 11, a genome-scale metabolic model of Thermoanaerobacterium xylanolyticum LX 11. It holds 5 reactions and 2 genes.
The model file names no subsystems; reactions are grouped by the subsystem or pathway that their identifiers have in BiGG, VMH, KEGG or MetaCyc, so a group may be only a fragment of its pathway.

1. 3  nucleotidase  3  AMP, EC 3.1.3.6
   H2O + 3'-AMP -> Adenosine + Phosphate  (cytosol)
   Genes: WP_013788741.1

2. 3  nucleotidase  3  UMP, EC 3.1.3.6
   H2O + 3'-UMP -> Phosphate + Uridine  (cytosol)
   Genes: WP_013788741.1

3. 3  nucleotidase  3  cMP, EC 3.1.3.6
   H2O + 3'-cmp -> Cytidine + Phosphate  (cytosol)
   Genes: WP_013788741.1

4. 3  nucleotidase  guanosine 3  phosphate, EC 3.1.3.6
   H2O + 3'-GMP -> Guanosine + Phosphate  (cytosol)
   Genes: WP_013788741.1

5. Phosphoribosylaminoimidazole synthetase, EC 6.3.3.1
   ATP + 2-(Formamido)-N1-(5-phospho-D-ribosyl)acetamidine -> ADP + 5-amino-1-(5-phospho-D-ribosyl)imidazole + H+ + Phosphate  (cytosol)
   Genes: WP_013787507.1